# Measles - Pan troglodytes (chimpanzee)
KEGG pathway ptr05162
Organism: Pan troglodytes (chimpanzee) (Eukaryotes > Animals > Mammals > Primates)
The steps and any description are KEGG's general ones. This genome's genes are matched to them by orthology.
Class: Human Diseases > Infectious disease: viral

Measles virus (MV) is highly contagious virus that leads infant death worldwide. Humans are the unique natural reservoir for this virus. MV infection is characterized by virus-induced immune suppression that can lead to increased susceptibility to secondary bacterial and viral infections. The P, V and C proteins act as virulence factors to suppress innate immune response in host by inhibiting signaling for both type I IFN induction and JAK/STAT-mediated interferon-stimulated gene (ISG) induction. Moreover,  H protein expressed on viral particles and binding to SLAM or CD46,  as well as N protein liberated from infected cells and interacting with Fc-gamma R, causes an inhibition of IL-12 synthesis in dendritic cells. IL-12 is a key cytokine inducing cellular immune responses to protect host from the harm caused by pathogenic infections.

## Interactions and regulation (reference wiring, genes placed by orthology)
- Key: -> activation, -| inhibition, => induced expression, =| repressed expression, --- binding, -+- dissociation, ..> indirect effect, -/- lost interaction, ... state change.
- CD46 --- MSN
- RIGI -> MAVS
- MAVS -> TRAF3; CHUK group (CHUK, IKBKB, IKBKG, 100610002 [IKBKG])
- TRAF3 -> the complex of IKBKE + TBK1
- the complex of IKBKE + TBK1 -> IRF3 (phosphorylation)
- IRF3 => IFNA21 group (IFNA21, IFNA14, IFNA5, IFNA6, IFNA2, IFNA8, 473191 [IFNA], 473197 [IFNA], 741660 [IFNA], 741747 [IFNA], 741797 [IFNA], 741978 [IFNA], 742651 [IFNA], 744748 [IFNA]); IFNB1
- CHUK group -> NFKBIB/NFKBIA
- IFIH1 -> MAVS
- NFKB1/RELA => IFNA21 group; IFNB1
- TLR2/TLR4 -> MYD88
- MYD88 -> IRAK1/IRAK4
- IRAK1/IRAK4 -> TRAF6
- TRAF6 -> the complex of MAP3K7 + TAB2
- the complex of MAP3K7 + TAB2 -> CHUK group (phosphorylation)
- the complex of MAP3K7 + TAB2 -> MAPK8/MAPK10/MAPK9 (indirect effect)
- MAPK8/MAPK10/MAPK9 -> JUN/FOS
- JUN/FOS => IL1A/IL1B; IL6; IL12A/IL12B
- TLR7/TLR9 -> MYD88
- IRAK1/IRAK4 -> IRF7
- IRF7 => IFNA21 group; IFNB1
- IFNA14 group (IFNA21, IFNA14, IFNA5, IFNA6, IFNA2, IFNA8, IFNB1, 473191 [IFNA], 473197 [IFNA], 741660 [IFNA], 741747 [IFNA], 741797 [IFNA], 741978 [IFNA], 742651 [IFNA], 744748 [IFNA]) -> IFNAR1/IFNAR2
- IFNAR1/IFNAR2 --- JAK1/TYK2
- JAK1/TYK2 -> STAT1/STAT2 (phosphorylation)
- STAT1/STAT2 --- IRF9
- IRF9 => OAS3/OAS1/OAS2; ADAR; MX1/MX2; EIF2AK2
- RACK1 --- IFNAR1/IFNAR2; STAT1/STAT2
- TNFAIP3 -| TRAF6
- NFKB1/RELA => IL1A/IL1B; IL6; IL12A/IL12B
- EIF2AK2 phosphorylates EIF2S1
- FASLG -> FAS
- FAS -> FADD
- FADD -> CASP8
- CASP8 -> CASP3; BID
- BID -> BAX; BAK1
- RCHY1 -| TP53 (ubiquitination)
- TP73 => BBC3
- TRADD -> FADD
- BAD -| BCL2; BCL2L1
- BCL2 -| BAX; BAK1
- CYCS group (CYCS, 104002760 [CYC], 107967209 [CYC], 107967841 [CYC], 107970561 [CYC], 107972317 [CYC], 107973044 [CYC], 112204199 [CYC], 129135691 [CYC], 129137450 [CYC], 742456 [CYC]) -> CASP9
- CASP9 -> CASP3
- APAF1 -> CASP9
- CDKN1B -| the complex of CCND1 group (CCND1, CCND2, CCND3, CCNE1, CCNE2) + CDK4/CDK6/CDK2
- IL2 -> IL2RA/IL2RB/IL2RG
- IL2RA/IL2RB/IL2RG --- JAK1
- JAK1 -> STAT3/STAT5A/STAT5B (phosphorylation)
- CD28 -> PIK3R2 group (PIK3R2, PIK3R3, PIK3R1, PIK3CD, PIK3CA, PIK3CB) (indirect effect)
- PIK3R2 group -> Phosphatidylinositol-3,4,5-trisphosphate
- Phosphatidylinositol-3,4,5-trisphosphate -> AKT3/AKT2/AKT1
- AKT3/AKT2/AKT1 -| GSK3B (phosphorylation)
- CBLB -| PIK3R2 group (ubiquitination)
- SLAMF1 -| IL12A/IL12B (repression)
- 748765 [FCGR2B] -| IL12A/IL12B (repression)

## Genes
- PIK3CD (457922): phosphatidylinositol 4,5-bisphosphate 3-kinase catalytic subunit delta isoform isoform X1 [K00922; EC 2.7.1.153]
- PIK3CA (460858): phosphatidylinositol 4,5-bisphosphate 3-kinase catalytic subunit alpha isoform [K00922; EC 2.7.1.153]
- PIK3CB (471079): phosphatidylinositol 4,5-bisphosphate 3-kinase catalytic subunit beta isoform isoform X1 [K00922; EC 2.7.1.153]
- APAF1 (452153): apoptotic protease-activating factor 1 isoform X2 [K02084]
- CDK4 (452025): cyclin-dependent kinase 4 [K02089; EC 2.7.11.22]
- CDK6 (746968): cyclin-dependent kinase 6 isoform X1 [K02091; EC 2.7.11.22]
- BAD (100615623): bcl2-associated agonist of cell death [K02158]
- BAX (747093): apoptosis regulator BAX isoform X1 [K02159]
- BCL2 (738409): apoptosis regulator Bcl-2 isoform X1 [K02161]
- CASP3 (461669): caspase-3 [K02187; EC 3.4.22.56]
- CDK2 (467032): cyclin-dependent kinase 2 isoform X1 [K02206; EC 2.7.11.22]
- FADD (451389): FAS-associated death domain protein [K02373]
- NFKB1 (461406): nuclear factor NF-kappa-B p105 subunit isoform X3 [K02580]
- NFKBIB (456014): NF-kappa-B inhibitor beta isoform X5 [K02581]
- PIK3R2 (455855): phosphatidylinositol 3-kinase regulatory subunit beta [K02649]
- PIK3R3 (456565): phosphatidylinositol 3-kinase regulatory subunit gamma isoform X2 [K02649]
- PIK3R1 (461836): phosphatidylinositol 3-kinase regulatory subunit alpha isoform X2 [K02649]
- GSK3B (100616510): glycogen synthase kinase-3 beta isoform X1 [K03083; EC 2.7.11.26]
- CSNK2A2 (454131): casein kinase II subunit alpha' isoform X1 [K03097; EC 2.7.11.1]
- CSNK2A1 (458448): casein kinase II subunit alpha isoform X1 [K03097; EC 2.7.11.1]
- CSNK2B (744778): casein kinase II subunit beta isoform X2 [K03115]
- TRADD (454154): tumor necrosis factor receptor type 1-associated DEATH domain protein isoform X1 [K03171]
- TRAF3 (453178): TNF receptor-associated factor 3 isoform X1 [K03174]
- TRAF6 (451702): TNF receptor-associated factor 6 isoform X1 [K03175; EC 2.3.2.27]
- EIF2S1 (452980): eukaryotic translation initiation factor 2 subunit 1 [K03237]
- EIF3H (464344): eukaryotic translation initiation factor 3 subunit H isoform X2 [K03247]
- 107973291: heat shock 70 kDa protein 1-like [K03283]
- HSPA6 (112205859): heat shock 70 kDa protein 6 [K03283]
- HSPA2 (450139): heat shock-related 70 kDa protein 2 [K03283]
- HSPA8 (451629): heat shock cognate 71 kDa protein [K03283]
- HSPA1L (471967): heat shock 70 kDa protein 1-like isoform X1 [K03283]
- 472599: LOW QUALITY PROTEIN: heat shock cognate 71 kDa protein-like [K03283]
- HSPA1B (745166): heat shock 70 kDa protein 1 [K03283]
- 748740: LOW QUALITY PROTEIN: heat shock 70 kDa protein 6 [K03283]
- CD46 (469663): membrane cofactor protein isoform X1 [K04007]
- FOS (453047): proto-oncogene c-Fos [K04379]
- IL1A (470485): interleukin-1 alpha [K04383]
- FASLG (469584): tumor necrosis factor ligand superfamily member 6 [K04389]
- FAS (738331): tumor necrosis factor receptor superfamily member 6 isoform X1 [K04390]
- CASP8 (746477): caspase-8 isoform X1 [K04398; EC 3.4.22.61]
- CASP9 (456457): caspase-9 isoform X2 [K04399; EC 3.4.22.62]
- TAB2 (463057): TGF-beta-activated kinase 1 and MAP3K7-binding protein 2 isoform X1 [K04404]
- MAP3K7 (462888): mitogen-activated protein kinase kinase kinase 7 isoform X1 [K04427; EC 2.7.11.25]
- MAPK8 (450445): mitogen-activated protein kinase 8 isoform X1 [K04440; EC 2.7.11.24]
- MAPK10 (461358): mitogen-activated protein kinase 10 isoform X3 [K04440; EC 2.7.11.24]
- MAPK9 (462336): mitogen-activated protein kinase 9 isoform X1 [K04440; EC 2.7.11.24]
- JUN (456893): transcription factor AP-1 [K04448]
- TP53 (455214): cellular tumor antigen p53 isoform X2 [K04451]
- AKT3 (100609583): RAC-gamma serine/threonine-protein kinase [K04456; EC 2.7.11.1]
- AKT2 (456035): RAC-beta serine/threonine-protein kinase isoform X4 [K04456; EC 2.7.11.1]
- AKT1 (740898): RAC-alpha serine/threonine-protein kinase isoform X1 [K04456; EC 2.7.11.1]
- CHUK (450673): inhibitor of nuclear factor kappa-B kinase subunit alpha [K04467; EC 2.7.11.10]
- CCND1 (747442): G1/S-specific cyclin-D1 [K04503]
- IL1B (450200): interleukin-1 beta [K04519]
- BCL2L1 (458156): bcl-2-like protein 1 isoform X1 [K04570]
- STAT3 (454682): signal transducer and activator of transcription 3 isoform X8 [K04692]
- IRF9 (744767): interferon regulatory factor 9 isoform X4 [K04693]
- BID (458635): BH3-interacting domain death agonist isoform X2 [K04726]
- MYD88 (460269): myeloid differentiation primary response protein MyD88 [K04729]
- IRAK1 (465935): interleukin-1 receptor-associated kinase 1 isoform X1 [K04730; EC 2.7.11.1]
- IRAK4 (466962): interleukin-1 receptor-associated kinase 4 isoform X3 [K04733; EC 2.7.11.1]
- NFKBIA (467426): NF-kappa-B inhibitor alpha [K04734]
- RELA (466665): transcription factor p65 [K04735]
- IL2RA (450884): interleukin-2 receptor subunit alpha precursor [K05068]
- IL2RB (470203): interleukin-2 receptor subunit beta precursor [K05069]
- IL2RG (101059843): cytokine receptor common subunit gamma isoform X1 [K05070]
- IFNAR1 (458516): interferon alpha/beta receptor 1 [K05130]
- IFNAR2 (473965): interferon alpha/beta receptor 2 isoform X4 [K05131]
- TLR7 (473521): toll-like receptor 7 [K05404]
- IL6 (463288): interleukin-6 isoform X1 [K05405]
- IL12A (460816): interleukin-12 subunit alpha isoform X1 [K05406]
- TBK1 (452047): serine/threonine-protein kinase TBK1 [K05410; EC 2.7.11.10]
- IRF3 (747565): interferon regulatory factor 3 isoform X1 [K05411]
- IFNA21 (473185): interferon alpha-21 [K05414]
- 473191: interferon alpha-17 [K05414]
- IFNA14 (473193): interferon alpha-14 [K05414]
- IFNA5 (473195): interferon alpha-5 [K05414]
- IFNA6 (473196): interferon alpha-6 [K05414]
- 473197: interferon alpha-1/13 [K05414]
- IFNA2 (473198): interferon alpha-2 [K05414]
- IFNA8 (473199): interferon alpha-8 [K05414]
- 741660: interferon alpha-4 [K05414]
- 741747: interferon alpha-7 [K05414]
- 741797: interferon alpha-4 [K05414]
- 741978: interferon alpha-16 [K05414]
- 742651: interferon alpha-1/13 [K05414]
- 744748: interferon alpha-17 [K05414]
- IFNB1 (473183): interferon beta [K05415]
- IL12B (471723): interleukin-12 subunit beta [K05425]
- IL2 (461472): interleukin-2 [K05429]
- MSN (747081): moesin isoform X1 [K05763]
- CD3D (451584): T-cell surface glycoprotein CD3 delta chain isoform X2 [K06450]
- CD3E (742330): T-cell surface glycoprotein CD3 epsilon chain isoform X1 [K06451]
- CD3G (451585): T-cell surface glycoprotein CD3 gamma chain [K06452]
- CD28 (470617): T-cell-specific surface glycoprotein CD28 isoform X1 [K06470]
- SLAMF1 (457436): signaling lymphocytic activation molecule isoform X2 [K06536]
- CD209 (450160): CD209 antigen [K06563]
- CLEC4M (455661): C-type lectin domain family 4 member M [K06563]
- CD209L2 (742818): CD209 antigen-like protein E [K06563]
- CDKN1B (466947): cyclin-dependent kinase inhibitor 1B [K06624]
- CCNE1 (455914): G1/S-specific cyclin-E1 isoform X2 [K06626]
- CCNE2 (464292): G1/S-specific cyclin-E2 [K06626]
- IKBKB (472749): inhibitor of nuclear factor kappa-B kinase subunit beta isoform X1 [K07209; EC 2.7.11.10]
- IKBKG (100609537): LOW QUALITY PROTEIN: NF-kappa-B essential modulator [K07210]
- 100610002: NF-kappa-B essential modulator [K07210]
- IKBKE (742813): inhibitor of nuclear factor kappa-B kinase subunit epsilon isoform X1 [K07211; EC 2.7.11.10]
- RAB9A (465497): ras-related protein Rab-9A [K07899]
- RAB9B (473711): ras-related protein Rab-9B [K07900]
- 104002760: cytochrome c [K08738]
- 107967209: cytochrome c-like [K08738]
- 107967841: cytochrome c-like [K08738]
- 107970561: cytochrome c [K08738]
- 107972317: cytochrome c-like [K08738]
- 107973044: cytochrome c-like isoform X1 [K08738]
- 112204199: cytochrome c-like [K08738]
- 129135691: cytochrome c [K08738]
- 129137450: cytochrome c [K08738]
- 742456: cytochrome c-like [K08738]
- CYCS (744779): cytochrome c [K08738]
- IRF7 (450927): interferon regulatory factor 7 isoform X1 [K09447]
- BBC3 (107969772): bcl-2-binding component 3 isoform X3 [K10132]
- RCHY1 (461248): RING finger and CHY zinc finger domain-containing protein 1 isoform X4 [K10144; EC 2.3.2.27]
- TP73 (100611345): tumor protein p73 isoform X1 [K10148]
- CCND2 (747123): G1/S-specific cyclin-D2 [K10151]
- CCND3 (462689): G1/S-specific cyclin-D3 isoform X1 [K10152]
- TLR2 (471325): toll-like receptor 2 precursor [K10159]
- TLR4 (743242): toll-like receptor 4 precursor [K10160]
- TLR9 (470827): toll-like receptor 9 [K10161]
- 743494: T-cell receptor alpha chain V region RL-5 [K10784]
- BV10-1 (100613861): T-cell receptor beta chain V region C5 [K10785]
- 100614611: uncharacterized protein LOC100614611 [K10785]
- BV7-8 (100615500): T-cell receptor beta chain V region CTL-L17 [K10785]
- BV7-9 (100615597): T-cell receptor beta chain V region CTL-L17 [K10785]
- BV5-1 (101057236): T-cell receptor beta chain V region CTL-L17 [K10785]
- BV25-1 (101058202): T-cell receptor beta chain V region PHDS203 [K10785]
- 104007424: uncharacterized protein LOC104007424 [K10785]
- BV2 (472538): T-cell receptor beta chain V region CTL-L17 isoform X2 [K10785]
- BV6-3 (472543): T-cell receptor beta chain V region CTL-L17 [K10785]
- BV7-2 (743326): T-cell receptor beta chain V region CTL-L17 [K10785]
- JAK1 (743373): tyrosine-protein kinase JAK1 isoform X1 [K11217; EC 2.7.10.2]
- TYK2 (455703): non-receptor tyrosine-protein kinase TYK2 isoform X1 [K11219; EC 2.7.10.2]
- STAT1 (459834): signal transducer and activator of transcription 1-alpha/beta [K11220]
- STAT2 (451996): signal transducer and activator of transcription 2 isoform X3 [K11221]
- STAT5A (454681): signal transducer and activator of transcription 5A isoform X1 [K11223]
- STAT5B (454679): signal transducer and activator of transcription 5B isoform X1 [K11224]
- TNFAIP3 (472136): tumor necrosis factor alpha-induced protein 3 [K11859; EC 3.4.19.12]
- 748765: low affinity immunoglobulin gamma Fc region receptor II-b isoform X1 [K12560]
- RIGI (465035): probable ATP-dependent RNA helicase DDX58 [K12646; EC 5.6.2.6]
- IFIH1 (459692): interferon-induced helicase C domain-containing protein 1 [K12647; EC 5.6.2.6]
- MAVS (470026): mitochondrial antiviral-signaling protein isoform X1 [K12648]
- ADAR (457349): double-stranded RNA-specific adenosine deaminase isoform X1 [K12968; EC 3.5.4.37]
- BAK1 (462616): bcl-2 homologous antagonist/killer [K14021]
- OAS3 (452267): 2'-5'-oligoadenylate synthase 3 isoform X2 [K14216; EC 2.7.7.84]
- OAS1 (739129): 2'-5'-oligoadenylate synthase 1 [K14216; EC 2.7.7.84]
- OAS2 (739230): 2'-5'-oligoadenylate synthase 2 [K14216; EC 2.7.7.84]
- RACK1 (462344): receptor of activated protein C kinase 1 [K14753]
- MX1 (474121): interferon-induced GTP-binding protein Mx1 [K14754]
- MX2 (747851): interferon-induced GTP-binding protein Mx2 isoform X2 [K14754]
- EIF2AK2 (459155): interferon-induced, double-stranded RNA-activated protein kinase [K16195; EC 2.7.11.1]
- CBLB (460566): E3 ubiquitin-protein ligase CBL-B isoform X1 [K22517; EC 2.3.2.27]
